Pentose phosphate pathway in Streptomyces ipomoeae 91-03

Class: Carbohydrate degradation. Proteins placed by automatic annotation (unreviewed entries).

Sub-pathway: D-glyceraldehyde 3-phosphate and beta-D-fructose 6-phosphate from D-ribose 5-phosphate and D-xylulose 5-phosphate (non-oxidative stage)
Step 2 of 3: transaldolase (EC 2.2.1.2). Genes: tal_2 (STRIP9103_02070, L1KUN6), tal_1 (STRIP9103_05203, L1L6H3), tal_3 (STRIP9103_08394, L1L8Q9)
  D-sedoheptulose 7-phosphate + D-glyceraldehyde 3-phosphate = D-erythrose 4-phosphate + beta-D-fructose 6-phosphate [RHEA:17053]

Sub-pathway: D-ribulose 5-phosphate from D-glucose 6-phosphate (oxidative stage)
Step 1 of 3: glucose-6-phosphate dehydrogenase (NADP(+)) (EC 1.1.1.49); glucose-6-phosphate dehydrogenase [NAD(P)(+)] (EC 1.1.1.363). Genes: zwf (STRIP9103_02071, L1KVG3)
  D-glucose 6-phosphate + NADP(+) = 6-phospho-D-glucono-1,5-lactone + NADPH + H(+) [RHEA:15841]
Step 3 of 3: phosphogluconate dehydrogenase (NADP(+)-dependent, decarboxylating) (EC 1.1.1.44). Genes: gnd_3 (STRIP9103_08690, L1L419)
  6-phospho-D-gluconate + NADP(+) = D-ribulose 5-phosphate + CO2 + NADPH [RHEA:10116]

Not placed at a step:
Other members. Genes: STRIP9103_08393 (L1L7R1)
